Pyridoxal 5'-phosphate salvage in Hydrocarboniphaga daqingensis

Class: Cofactor metabolism. Proteins placed by automatic annotation (unreviewed entries).

Sub-pathway: pyridoxal 5'-phosphate from pyridoxine 5'-phosphate
Step 1 of 1: pyridoxal 5'-phosphate synthase (EC 1.4.3.5). Genes: pdxH (SAMN04488068_1438, A0A1M5MU19)
  pyridoxine 5'-phosphate + O2 = pyridoxal 5'-phosphate + H2O2 [RHEA:15149]
  pyridoxamine 5'-phosphate + O2 + H2O = pyridoxal 5'-phosphate + H2O2 + NH4(+) [RHEA:15817]
